# Pyruvate metabolism - Acetobacter senegalensis
KEGG pathway asz00620
Organism: Acetobacter senegalensis (Prokaryotes > Bacteria > Alphaproteobacteria > Acetobacter)
Derived from the reference map by orthology, which does not show that the pathway is active here.
Class: Metabolism > Carbohydrate metabolism

Pyruvate oxidation, pyruvate => acetyl-CoA (module M00307, complete in this genome)
(1) Pyruvate + Thiamin diphosphate => 2-(alpha-Hydroxyethyl)thiamine diphosphate. Pyruvate + Thiamin diphosphate <=> 2-(alpha-Hydroxyethyl)thiamine diphosphate + CO2 (R00014, EC 1.2.4.1). Catalysed by pyruvate dehydrogenase E1 component subunit alpha: pdhA (ASN_3631); pyruvate dehydrogenase E1 component subunit beta: pdhB (ASN_3632).
(2) 2-(alpha-Hydroxyethyl)thiamine diphosphate + Enzyme N6-(lipoyl)lysine <=> [Dihydrolipoyllysine-residue acetyltransferase] S-acetyldihydrolipoyllysine + Thiamin diphosphate (R03270, EC 1.2.4.1). Catalysed by pyruvate dehydrogenase E1 component subunit alpha: pdhA; pyruvate dehydrogenase E1 component subunit beta: pdhB.
(3) [Dihydrolipoyllysine-residue acetyltransferase] S-acetyldihydrolipoyllysine <=> Acetyl-CoA + Enzyme N6-(dihydrolipoyl)lysine. Acetyl-CoA + Enzyme N6-(dihydrolipoyl)lysine <=> CoA + [Dihydrolipoyllysine-residue acetyltransferase] S-acetyldihydrolipoyllysine (R02569, EC 2.3.1.12). Catalysed by pyruvate dehydrogenase E2 component (dihydrolipoyllysine-residue acetyltransferase): acoC (ASN_2777), pdhC (ASN_3633).
Alternative to steps 1-3: Pyruvate => Acetyl-CoA. Pyruvate + CoA + NAD+ <=> Acetyl-CoA + CO2 + NADH + H+ (R00209, EC 1.2.1.104). Catalysed by pyruvate dehydrogenase E1 component subunit alpha: pdhA; pyruvate dehydrogenase E1 component subunit beta: pdhB; dihydrolipoyl dehydrogenase: sucC (ASN_381), pdhD (ASN_3634); pyruvate dehydrogenase E2 component (dihydrolipoyllysine-residue acetyltransferase): acoC, pdhC. Alternatively: 2 Reduced ferredoxin + Acetyl-CoA + CO2 + 2 H+ <=> 2 Oxidized ferredoxin + Pyruvate + CoA (R01196, EC 1.2.7.1). Catalysed by pyruvate-ferredoxin/flavodoxin oxidoreductase: porA (ASN_2513). Alternatively: Pyruvate + CoA + Oxidized flavodoxin <=> Acetyl-CoA + CO2 + Reduced flavodoxin (R10866, EC 1.2.8.1). Catalysed by pyruvate-ferredoxin/flavodoxin oxidoreductase: porA.
(4) Enzyme N6-(dihydrolipoyl)lysine <=> Enzyme N6-(lipoyl)lysine. Enzyme N6-(dihydrolipoyl)lysine + NAD+ <=> Enzyme N6-(lipoyl)lysine + NADH + H+ (R07618, EC 1.8.1.4). Catalysed by dihydrolipoyl dehydrogenase: sucC, pdhD.

Phosphate acetyltransferase-acetate kinase pathway, acetyl-CoA => acetate (module M00579, complete in this genome)
(1) Acetyl-CoA <=> Acetyl phosphate. Acetyl-CoA + Orthophosphate <=> CoA + Acetyl phosphate (R00230, EC 2.3.1.8). Catalysed by phosphate acetyltransferase: pta (ASN_2515).
(2) Acetyl phosphate <=> Acetate. ATP + Acetate <=> ADP + Acetyl phosphate (R00315, EC 2.7.2.1). Catalysed by acetate kinase: ackA (ASN_2206).

CAM (Crassulacean acid metabolism), light (module M00169, complete in this genome)
(1) (S)-Malate <=> Pyruvate + CO2. (S)-Malate + NADP+ <=> Pyruvate + CO2 + NADPH + H+ (R00216, EC 1.1.1.40). Catalysed by malate dehydrogenase (oxaloacetate-decarboxylating)(NADP+): mod1 (ASN_1481).
(2) Pyruvate <=> Phosphoenolpyruvate. ATP + Pyruvate + Orthophosphate <=> AMP + Phosphoenolpyruvate + Diphosphate (R00206, EC 2.7.9.1). Catalysed by pyruvate, orthophosphate dikinase: ppdK (ASN_619).

Further reactions
Phosphoenolpyruvate => Oxaloacetate. Orthophosphate + Oxaloacetate <=> H2O + Phosphoenolpyruvate + CO2 (R00345, EC 4.1.1.31). Catalysed by phosphoenolpyruvate carboxylase: ppc (ASN_3066).
Phosphoenolpyruvate => Pyruvate. ATP + Pyruvate <=> ADP + Phosphoenolpyruvate (R00200, EC 2.7.1.40). Catalysed by pyruvate kinase: pykA (ASN_2799).
Acetate <=> Acetyl adenylate. ATP + Acetate <=> Diphosphate + Acetyl adenylate (R00316, EC 6.2.1.1). Catalysed by acetyl-CoA synthetase: acs (ASN_2935), acs (ASN_1553).
Acetyl adenylate <=> Acetyl-CoA. Acetyl adenylate + CoA <=> AMP + Acetyl-CoA (R00236, EC 6.2.1.1). Catalysed by acetyl-CoA synthetase: acs.
Pyruvate => Acetate. Pyruvate + Ubiquinone + H2O <=> Acetate + Ubiquinol + CO2 (R03145, EC 1.2.5.1). Catalysed by pyruvate dehydrogenase (quinone): poxB (ASN_2922).
Acetate <=> Acetyl-CoA. Succinyl-CoA + Acetate <=> Acetyl-CoA + Succinate (R10343, EC 2.8.3.18). Catalysed by succinyl-CoA:acetate CoA-transferase: aarC (ASN_3794).
Acetyl-CoA => Malonyl-CoA. ATP + Acetyl-CoA + HCO3- <=> ADP + Orthophosphate + Malonyl-CoA (R00742, EC 6.4.1.2). Catalysed by acetyl-CoA carboxylase, biotin carboxylase subunit: accC (ASN_1241), ASN_3277; acetyl-CoA carboxylase carboxyl transferase subunit alpha: accA (ASN_355); acetyl-CoA carboxylase carboxyl transferase subunit beta: accD (ASN_1716); acetyl-CoA carboxylase biotin carboxyl carrier protein: accB (ASN_1240), accB (ASN_3278).
Acetyl-CoA <=> Acetate. Acetyl-CoA + Propanoate <=> Acetate + Propanoyl-CoA (R00928, EC 2.8.3.1). Catalysed by propionate CoA-transferase: pct (ASN_3341).
Acetyl-CoA => alpha-Isopropylmalate. alpha-Isopropylmalate + CoA <=> Acetyl-CoA + 3-Methyl-2-oxobutanoic acid + H2O (R01213, EC 2.3.3.13). Catalysed by 2-isopropylmalate synthase: leuA (ASN_1526).
Pyruvate <=> (R)-Lactate. (R)-Lactate + Quinone <=> Pyruvate + Hydroquinone (R11591, EC 1.1.5.12). Catalysed by D-lactate dehydrogenase (quinone): dld (ASN_379).
(R)-Lactate => Pyruvate. (R)-Lactate + 2 Ferricytochrome c <=> Pyruvate + 2 Ferrocytochrome c + 2 H+ (R00197, EC 1.1.2.4). Catalysed by D-lactate dehydrogenase (cytochrome): dld (ASN_3400).
(R)-Lactate <=> Pyruvate. (R)-Lactate + NAD+ <=> Pyruvate + NADH + H+ (R00704, EC 1.1.1.28). Catalysed by D-lactate dehydrogenase (quinone): dld.
Oxaloacetate <=> Phosphoenolpyruvate. ATP + Oxaloacetate <=> ADP + Phosphoenolpyruvate + CO2 (R00341, EC 4.1.1.49). Catalysed by phosphoenolpyruvate carboxykinase (ATP): pckA (ASN_3401).
Phosphoenolpyruvate => Pyruvate. Nucleoside triphosphate + Pyruvate <=> NDP + Phosphoenolpyruvate (R02320, EC 2.7.1.40). Catalysed by pyruvate kinase: pykA.
(S)-Malate <=> Fumarate. (S)-Malate <=> Fumarate + H2O (R01082, EC 4.2.1.2). Catalysed by fumarate hydratase, class I: ASN_1209; fumarate hydratase, class II: fumC (ASN_101).
(S)-Malate <=> Oxaloacetate. (S)-Malate + FAD <=> Oxaloacetate + FADH2 (R01257, EC 1.1.5.4). Catalysed by malate dehydrogenase (quinone): mqo (ASN_3703).
(S)-Lactate => Pyruvate. (S)-Lactate + 2 Ferricytochrome c <=> Pyruvate + 2 Ferrocytochrome c + 2 H+ (R00196, EC 1.1.2.3). Catalysed by L-lactate dehydrogenase (cytochrome): mdlB (ASN_1493), ASN_1350.
Ethanol <=> Acetaldehyde. Ethanol + NADP+ <=> Acetaldehyde + NADPH + H+ (R00746, EC 1.1.1.2). Catalysed by alcohol dehydrogenase (NADP+): adhC (ASN_456).
Acetaldehyde <=> Acetate. Acetaldehyde + NAD+ + H2O <=> Acetate + NADH + H+ (R00710, EC 1.2.1.3). Catalysed by aldehyde dehydrogenase (NAD+): ASN_2160.
Ethanol <=> Acetaldehyde. Ethanol + NAD+ <=> Acetaldehyde + NADH + H+ (R00754, EC 1.1.1.1). Catalysed by S-(hydroxymethyl)glutathione dehydrogenase / alcohol dehydrogenase: adhC (ASN_2313), adhC (ASN_1303), frmA (ASN_1465), adhC (ASN_2453); alcohol dehydrogenase, propanol-preferring: adh (ASN_1601), adh (ASN_315).
(R)-S-Lactoylglutathione => (R)-Lactate. (R)-S-Lactoylglutathione + H2O <=> Glutathione + (R)-Lactate (R01736, EC 3.1.2.6). Catalysed by hydroxyacylglutathione hydrolase: gloB (ASN_371), ASN_2302.
(R)-Lactaldehyde <=> Methylglyoxal. (R)-Lactaldehyde + NAD+ <=> Methylglyoxal + NADH + H+ (R02527, EC 1.1.1.79). Catalysed by glyoxylate/hydroxypyruvate reductase: ghrA (ASN_2548), ASN_2766.
Methylglyoxal => Pyruvate. Methylglyoxal + NAD+ + H2O <=> Pyruvate + NADH + H+ (R00203, EC 1.2.1.22). Catalysed by lactaldehyde dehydrogenase / glycolaldehyde dehydrogenase: aldA (ASN_1617).
(S)-Lactaldehyde => (S)-Lactate. (S)-Lactaldehyde + NAD+ + H2O <=> (S)-Lactate + NADH + H+ (R01446, EC 1.2.1.22). Catalysed by lactaldehyde dehydrogenase / glycolaldehyde dehydrogenase: aldA.
(R)-S-Lactoylglutathione <=> Methylglyoxal. (R)-S-Lactoylglutathione <=> Glutathione + Methylglyoxal (R02530, EC 4.4.1.5). Catalysed by lactoylglutathione lyase: gloA (ASN_1167), ASN_2867, ASN_2308.
Ethanol <=> Acetaldehyde. Ethanol + 2 Ferricytochrome c <=> 2 Ferrocytochrome c + Acetaldehyde + 2 H+ (R05198, EC 1.1.2.8). Catalysed by alcohol dehydrogenase (cytochrome c): adhA (ASN_1348).
Ethanol => Acetaldehyde. Ethanol + Ubiquinone <=> Acetaldehyde + Ubiquinol (R09479, EC 1.1.5.5). Catalysed by alcohol dehydrogenase (quinone), dehydrogenase subunit: adhA (ASN_1513), adhA (ASN_1383); alcohol dehydrogenase (quinone), cytochrome c subunit: adhB (ASN_1514), ASN_2761, ASN_3435.

Modules complete in this genome
Phosphate acetyltransferase-acetate kinase pathway, acetyl-CoA => acetate (M00579)
Pyruvate oxidation, pyruvate => acetyl-CoA (M00307)
CAM (Crassulacean acid metabolism), light (M00169)
